(4Z,7Z,10Z,13Z,16Z)-docosapentaenoate biosynthesis (6-desaturase) in Halopteris paniculata
Subsystem of phaeogem Halopteris paniculata, a genome-scale metabolic model of Halopteris paniculata. It holds 10 reactions and 17 genes.

1. RXN-16112
   (7Z,10Z,13Z,16Z)-3-oxodocosatetraenoyl-CoA + H+ + NADPH => (3R,7Z,10Z,13Z,16Z)-3-hydroxydocosatetraenoyl-CoA + NADP+  (cytosol)
   Genes: (H_paniculata_contig1041_276_1) or (H_paniculata_contig2915_7950_1)

2. RXN-16113
   (3R,7Z,10Z,13Z,16Z)-3-hydroxydocosatetraenoyl-CoA => (2E,7Z,10Z,13Z,16Z)-docosapentaenoyl-CoA + H2O  (cytosol)
   Genes: H_paniculata_contig146_2758_1

3. RXN-16114
   (2E,7Z,10Z,13Z,16Z)-docosapentaenoyl-CoA + NADPH + H+ => adrenoyl-CoA + NADP+  (cytosol)
   Genes: (H_paniculata_contig6117_13822_1) or (H_paniculata_contig12227_1418_1 and H_paniculata_contig12828_1777_1)

4. RXN-17109
   (9Z,12Z,15Z,18Z)-3-oxotetracosatetraenoyl-CoA + NADPH + H+ => (3R,9Z,12Z,15Z,18Z)-3-hydroxytetracosatetraenoyl-CoA + NADP+  (cytosol)
   Genes: (H_paniculata_contig1041_276_1) or (H_paniculata_contig2915_7950_1)

5. RXN-17110
   (3R,9Z,12Z,15Z,18Z)-3-hydroxytetracosatetraenoyl-CoA => (2E,9Z,12Z,15Z,18Z)-tetracosapentaenoyl-CoA + H2O  (cytosol)
   Genes: H_paniculata_contig146_2758_1

6. RXN-17111
   (2E,9Z,12Z,15Z,18Z)-tetracosapentaenoyl-CoA + NADPH + H+ => (9Z,12Z,15Z,18Z)-tetracosatetraenoyl-CoA + NADP+  (cytosol)
   Genes: (H_paniculata_contig6117_13822_1) or (H_paniculata_contig12227_1418_1 and H_paniculata_contig12828_1777_1)

7. RXN-17112
   dioxygen + (9Z,12Z,15Z,18Z)-tetracosatetraenoyl-CoA + 2 a ferrocytochrome b5 + 2 H+ => (6Z,9Z,12Z,15Z,18Z)-tetracosapentaenoyl-CoA + 2 H2O + 2 a ferricytochrome b5  (cytosol)
   Genes: (H_paniculata_contig1_3_1) or (H_paniculata_contig1_2_1)

8. RXN-17113
   (6Z,9Z,12Z,15Z,18Z)-tetracosapentaenoyl-CoA + dioxygen => (2E,6Z,9Z,12Z,15Z,18Z)-tetracosahexaenoyl-CoA + hydrogen peroxide  (cytosol)
   Genes: (H_paniculata_contig2147_5653_1) or (H_paniculata_contig2416_6540_1) or (H_paniculata_contig1993_5088_1)

9. RXN-17114
   (2E,6Z,9Z,12Z,15Z,18Z)-tetracosahexaenoyl-CoA + H2O => (3S,6Z,9Z,12Z,15Z,18Z)-3-hydroxytetracosapentaenoyl-CoA  (cytosol)
   Genes: (H_paniculata_contig623_13980_1) or (H_paniculata_contig2530_6885_1) or (H_paniculata_contig14651_2781_1) or (H_paniculata_contig7337_15305_1) or (H_paniculata_contig15_2969_1) or (H_paniculata_contig14651_2781_1 and H_paniculata_contig16410_3664_1) or (H_paniculata_contig16410_3664_1)

10. rxn07743
   coenzyme A + (6Z,9Z,12Z,15Z,18Z)-3-oxotetracosapentaenoyl-CoA => (4Z,7Z,10Z,13Z,16Z)-docosapentaenoyl-CoA + acetyl-CoA  (cytosol)
   Genes: (H_paniculata_contig623_13980_1) or (H_paniculata_contig2530_6885_1) or (H_paniculata_contig2147_5653_1)

Genes: H_paniculata_contig1041_276_1, H_paniculata_contig2915_7950_1, H_paniculata_contig146_2758_1, H_paniculata_contig6117_13822_1, H_paniculata_contig12227_1418_1, H_paniculata_contig12828_1777_1, H_paniculata_contig1_3_1, H_paniculata_contig1_2_1, H_paniculata_contig2147_5653_1, H_paniculata_contig2416_6540_1, H_paniculata_contig1993_5088_1, H_paniculata_contig623_13980_1, H_paniculata_contig2530_6885_1, H_paniculata_contig14651_2781_1, H_paniculata_contig7337_15305_1, H_paniculata_contig15_2969_1, H_paniculata_contig16410_3664_1